# DNA damage response > homologous recombination repair (HR) > single-strand annealing (SSA) pathway > protein factor (RAD51D)

Organism: Oryza sativa Kitaake
Source: MapMan bin assignment (PLAZA 5.0)

Genes assigned to this bin (1):
- OsKitaake09g003600

Identifier: 14.3.8.2
Parent bin: DNA damage response > homologous recombination repair (HR) > single-strand annealing (SSA) pathway
